A KEGG organism pathway
Organism: Labilithrix luteola (Prokaryotes > Bacteria > Myxococcota > Labilithrix)
The steps and any description are KEGG's general ones. This genome's genes are matched to them by orthology.
Only part of this genome's gene assignments is listed here.

Reactions
* L-Aspartate => 4-Phospho-L-aspartate. ATP + L-Aspartate <=> ADP + 4-Phospho-L-aspartate (R00480, EC 2.7.2.4). Catalysed by aspartate kinase: AKJ09_02446, AKJ09_09492; bifunctional aspartokinase / homoserine dehydrogenase 1: AKJ09_00824, AKJ09_06102.
* Sulfate => Adenylyl sulfate. ATP + Sulfate <=> Diphosphate + Adenylyl sulfate (R00529, EC 2.7.7.4). Catalysed by sulfate adenylyltransferase subunit 1: AKJ09_00126; sulfate adenylyltransferase subunit 2: AKJ09_00127.
* Pyruvate + L-Aspartate 4-semialdehyde => (2S,4S)-4-Hydroxy-2,3,4,5-tetrahydrodipicolinate. L-Aspartate 4-semialdehyde + Pyruvate <=> (2S,4S)-4-Hydroxy-2,3,4,5-tetrahydrodipicolinate + H2O (R10147, EC 4.3.3.7). Catalysed by 4-hydroxy-tetrahydrodipicolinate synthase: AKJ09_02687, AKJ09_10940.
* (2S,4S)-4-Hydroxy-2,3,4,5-tetrahydrodipicolinate => 2,3,4,5-Tetrahydrodipicolinate. 2,3,4,5-Tetrahydrodipicolinate + NAD+ + H2O <=> (2S,4S)-4-Hydroxy-2,3,4,5-tetrahydrodipicolinate + NADH + H+ (R04198, EC 1.17.1.8). Catalysed by 4-hydroxy-tetrahydrodipicolinate reductase: AKJ09_02686.
* (2S,4S)-4-Hydroxy-2,3,4,5-tetrahydrodipicolinate => 2,3,4,5-Tetrahydrodipicolinate. 2,3,4,5-Tetrahydrodipicolinate + NADP+ + H2O <=> (2S,4S)-4-Hydroxy-2,3,4,5-tetrahydrodipicolinate + NADPH + H+ (R04199, EC 1.17.1.8). Catalysed by 4-hydroxy-tetrahydrodipicolinate reductase: AKJ09_02686.
* (S)-4-Hydroxymandelate => 4-Hydroxyphenylglyoxylate. (S)-4-Hydroxymandelate + Oxygen <=> 4-Hydroxyphenylglyoxylate + Hydrogen peroxide (R06633, EC 1.1.3.46). Catalysed by 4-hydroxymandelate oxidase: AKJ09_10055.

Other genes on the map
* AKJ09_02959: Aspartate-semialdehyde dehydrogenase [K00133; EC 1.2.1.11]

Name of this pathway: Monobactam biosynthesis - Labilithrix luteola
KEGG pathway llu00261
Class: Metabolism > Biosynthesis of other secondary metabolites

Monobactams are beta-lactam antibiotics containing a monocyclic beta-lactam nucleus, which is structurally different from penicillin and cephalosporin core structures with another fused ring. This diagram shows biosynthesis of nocardicin A, a naturally occurring monobactam, via the pentapeptide formed by condensation of L-4-hydroxyphenylglycine (L-pHPG), L-arginine and L-serine. Other naturally occurring monobactams are also shown but the biosynthetic pathway is not yet fully characterized. Sulfazecin and other 3-aminomonobactamic acid derivatives are derived from serine or threonine, and tabtoxinine-beta-lactam is a phytotoxin. Aztreonam, a synthetic monobactam originally isolated as SQ 26,180 from Chromobacterium violaceum, is the first clinically used monobactam.
